Organism: Capsella grandiflora. PlantSEED functional roles with their genes and reactions; genes were assigned by protein similarity to curated Arabidopsis enzymes.

UDP-glucose dehydrogenase (EC 1.1.1.22)
  genes: Cagra.0894s0010.1, Cagra.1036s0007.1, Cagra.13908s0001.1, Cagra.3802s0009.1, Cagra.12117s0001.1
  H2O + 2 NAD + UDP-glucose <=> 2 NADH + 3 H+ + UDPglucuronate
UDP-glucuronate decarboxylase (EC 4.1.1.35)
  genes: Cagra.14341s0003.1, Cagra.4395s0011.1, Cagra.0664s0021.1, Cagra.4538s0007.1, Cagra.0612s0079.1, Cagra.0551s0022.1, Cagra.1317s0083.1, Cagra.14108s0004.1
  H+ + UDPglucuronate => CO2 + UDP-xylose
UDP-sugar pyrophosphorylase (EC 2.7.7.64)
  genes: Cagra.0084s0005.1, Cagra.0993s0012.1
  UTP + H+ + beta-L-Arabinose 1-phosphate <=> PPi + UDP-L-ARABINOSE
  PPi + UDPgalacturonate <=> UTP + H+ + D-Galacturonate 1-phosphate
  UTP + H+ + 1-Phospho-alpha-D-glucuronate <=> PPi + UDPglucuronate
UDP-D-apiose synthase (EC 4.1.1.-)
  genes: Cagra.14341s0003.1, Cagra.4395s0011.1
  H+ + UDPglucuronate <=> CO2 + UDP-apiose
Inositol oxygenase (EC 1.13.99.1)
  genes: Cagra.0684s0038.1, Cagra.4138s0024.1, Cagra.3501s0044.1, Cagra.25917s0017.1
  O2 + L-Inositol => H2O + H+ + beta-D-Glucuronic acid
Glucuronokinase (EC 2.7.1.43)
  genes: Cagra.1561s0030.1, Cagra.3166s0052.1
  ATP + beta-D-Glucuronic acid <=> ADP + H+ + 1-Phospho-alpha-D-glucuronate

PlantSEED subsystem: UDP-D-glucuronate, UDP-D-xylose and UDP-D-apiose biosynthesis.
Class: Carbohydrates
MetaCyc pathways covered: UDP-α-D-xylose biosynthesis; UDP-α-D-glucuronate biosynthesis (from myo-inositol); UDP-D-apiose biosynthesis (from UDP-D-glucuronate)